Organism: Trinickia dinghuensis. Proteins placed by automatic annotation (unreviewed entries).

Sub-pathway: (S)-malate from isocitrate
Step 2 of 2: malate synthase (EC 2.3.3.9). Genes: glcB (DWV00_28250, A0A3D8JRR3), glcB (DWV00_18475, A0A3D8JX74), DWV00_07720 (A0A3D8K2Y2)
  glyoxylate + acetyl-CoA + H2O = (S)-malate + CoA + H(+) [RHEA:18181]

Pathway: glyoxylate cycle (carbohydrate metabolism) in Trinickia dinghuensis.
